A KEGG organism pathway
Organism: Thiothrix unzii (Prokaryotes > Bacteria > other Gammaproteobacteria > Thiothrix)
Genes are placed on KEGG's reference pathway by orthology. The organism may not use every step.
Only part of this genome's gene assignments is listed here.

[Genes]
  xth (J9260_02065): exodeoxyribonuclease III [K01142; EC 3.1.11.2]
  xth (J9260_16325): exodeoxyribonuclease III [K01142; EC 3.1.11.2]
  J9260_07090: DNA-3-methyladenine glycosylase I [K01246; EC 3.2.2.20]
  ligA (J9260_10555): NAD-dependent DNA ligase LigA [K01972; EC 6.5.1.2]
  polA (J9260_16545): DNA polymerase I [K02335; EC 2.7.7.7]
  mutY (J9260_01440): A/G-specific adenine glycosylase [K03575; EC 3.2.2.31]
  ung (J9260_14850): uracil-DNA glycosylase [K03648; EC 3.2.2.27]
  mutM (J9260_13965): bifunctional DNA-formamidopyrimidine glycosylase/DNA-(apurinic or apyrimidinic site) lyase [K10563; EC 3.2.2.23, 4.2.99.18]
  nth (J9260_02885): endonuclease III [K10773; EC 3.2.2.-, 4.2.99.18]
  J9260_06775: uracil-DNA glycosylase [K21929; EC 3.2.2.27]

The pathway described above: Base excision repair - Thiothrix unzii
KEGG pathway tun03410
Class: Genetic Information Processing > Replication and repair
